Pathway: Biosynthesis of various plant secondary metabolites - Sphingosinicella sp. BN140058
KEGG pathway sphs00999
Organism: Sphingosinicella sp. BN140058 (Prokaryotes > Bacteria > Alphaproteobacteria > Sphingosinicella)
Genes are placed on KEGG's reference pathway by orthology. The organism may not use every step.
Only part of this genome's gene assignments is listed here.
Class: Metabolism > Biosynthesis of other secondary metabolites

[Reactions]
- L-Methionine => S-Adenosyl-L-methionine. Orthophosphate + Diphosphate + S-Adenosyl-L-methionine <=> ATP + L-Methionine + H2O (R00177, EC 2.5.1.6). Catalysed by S-adenosylmethionine synthetase: ETR14_09905.
- cis-beta-D-Glucosyl-2-hydroxycinnamate => cis-2-Hydroxycinnamate. cis-beta-D-Glucosyl-2-hydroxycinnamate + H2O <=> cis-2-Hydroxycinnamate + D-Glucose (R04998, EC 3.2.1.21). Catalysed by beta-glucosidase: ETR14_04740, ETR14_08055, ETR14_13850, ETR14_14850, ETR14_15910, ETR14_15925, ETR14_16010, ETR14_23355; beta-glucosidase: ETR14_17470.
- 3-Dehydroshikimate => 3,5-Dehydroshikimate. 3-Dehydroshikimate + NADP+ <=> 3,5-Dehydroshikimate + NADPH + H+ (R12885, EC 1.1.1.25). Catalysed by shikimate dehydrogenase: ETR14_10585.
